Tetrahydrobiopterin biosynthesis in Chunga burmeisteri

Class: Cofactor biosynthesis. Proteins placed by automatic annotation (unreviewed entries).

Other members. Genes: Pts (CHUBUR_R05428, A0A7K5GTY6)
